Organism: Pseudodesulfovibrio alkaliphilus. Proteins placed by automatic annotation (unreviewed entries).

Sub-pathway: L-valine from pyruvate
Step 1 of 4: acetolactate synthase (EC 2.2.1.6). Genes: ilvN (GKC30_08425, A0A7K1KNI1), ilvN (GKC30_12080, A0A7K1KQJ9), ilvN (GKC30_12455, A0A7K1KQT2), ilvB (GKC30_12450, A0A7K1KQU4), ilvB (GKC30_12075, A0A7K1KR35)
  2 pyruvate + H(+) = (2S)-2-acetolactate + CO2 [RHEA:25249]
Step 2 of 4: ketol-acid reductoisomerase (NADP(+)) (EC 1.1.1.86); ketol-acid reductoisomerase [NAD(P)(+)] (EC 1.1.1.383). Genes: ilvC (GKC30_12085, A0A7K1KQK6)
  (2R)-2,3-dihydroxy-3-methylbutanoate + NADP(+) = (2S)-2-acetolactate + NADPH + H(+) [RHEA:22068]
  (2R,3R)-2,3-dihydroxy-3-methylpentanoate + NADP(+) = (S)-2-ethyl-2-hydroxy-3-oxobutanoate + NADPH + H(+) [RHEA:13493]
Step 3 of 4: dihydroxy-acid dehydratase (EC 4.2.1.9). Genes: ilvD (GKC30_03190, A0A7K1KKN8)
  (2R,3R)-2,3-dihydroxy-3-methylpentanoate = (S)-3-methyl-2-oxopentanoate + H2O [RHEA:27694]
  (2R)-2,3-dihydroxy-3-methylbutanoate = 3-methyl-2-oxobutanoate + H2O [RHEA:24809]
Step 4 of 4: branched-chain-amino-acid transaminase (EC 2.6.1.42). Genes: ilvE (GKC30_10990, A0A7K1KQM4)
  L-valine + 2-oxoglutarate = 3-methyl-2-oxobutanoate + L-glutamate [RHEA:24813]
  L-leucine + 2-oxoglutarate = 4-methyl-2-oxopentanoate + L-glutamate [RHEA:18321]
  L-isoleucine + 2-oxoglutarate = (S)-3-methyl-2-oxopentanoate + L-glutamate [RHEA:24801]

Pathway: L-valine biosynthesis (amino-acid biosynthesis) in Pseudodesulfovibrio alkaliphilus.
